Organism: Triticum aestivum
Source: MapMan bin assignment (PLAZA 5.0)

Component APC1 (3):
LOC123052788, LOC123129112, LOC123181731

Component APC4 (2):
LOC123138744, LOC123145810

Component APC5 (3):
LOC123102036, LOC123110150, LOC123119177

MapMan bin: Cell cycle organisation > mitosis and meiosis > metaphase to anaphase transition > Anaphase-Promoting Complex/Cyclosome (APC/C)-dependent ubiquitination > APC/C E3 ubiquitin protein ligase complex > platform subcomplex
Identifier: 13.3.3.1.1.1
Parent bin: Cell cycle organisation > mitosis and meiosis > metaphase to anaphase transition > Anaphase-Promoting Complex/Cyclosome (APC/C)-dependent ubiquitination > APC/C E3 ubiquitin protein ligase complex
Child terms with annotated genes: Cell cycle organisation > mitosis and meiosis > metaphase to anaphase transition > Anaphase-Promoting Complex/Cyclosome (APC/C)-dependent ubiquitination > APC/C E3 ubiquitin protein ligase complex > platform subcomplex > component APC1 (3); Cell cycle organisation > mitosis and meiosis > metaphase to anaphase transition > Anaphase-Promoting Complex/Cyclosome (APC/C)-dependent ubiquitination > APC/C E3 ubiquitin protein ligase complex > platform subcomplex > component APC4 (2); Cell cycle organisation > mitosis and meiosis > metaphase to anaphase transition > Anaphase-Promoting Complex/Cyclosome (APC/C)-dependent ubiquitination > APC/C E3 ubiquitin protein ligase complex > platform subcomplex > component APC5 (3)
